Fatty acid synthesis in Nioella sediminis JS7 11
Subsystem of EMBL GEMs Nioella sediminis JS7 11, a genome-scale metabolic model of Nioella sediminis JS7 11. It holds 3 reactions and 2 genes.
The model file names no subsystems; reactions are grouped by the subsystem or pathway that their identifiers have in BiGG, VMH, KEGG or MetaCyc, so a group may be only a fragment of its pathway.

1. B-ketoacyl synthetase (octadecanoate), EC 2.3.1.41
   Acetyl-CoA + 23 H+ + 8 Malonyl-CoA + 16 NADPH => 8 CO2 + 9 CoA + 7 H2O + 16 NADP+ + Octadecanoate (n-C18:0)  (cytosol)
   Genes: WP_071689769.1 and WP_071690372.1

2. B-ketoacyl synthetase (n-C18:1)
   Acetyl-CoA + 22 H+ + 8 Malonyl-CoA + 15 NADPH => 8 CO2 + 9 CoA + 7 H2O + 15 NADP+ + Octadecenoate (n-C18:1)  (cytosol)
   Genes: WP_071689769.1 and WP_071690372.1

3. B-ketoacyl synthetase (n-C16:1)
   Acetyl-CoA + 19 H+ + 7 Malonyl-CoA + 13 NADPH => 7 CO2 + 8 CoA + 6 H2O + Hexadecenoate (n-C16:1) + 13 NADP+  (cytosol)
   Genes: WP_071689769.1 and WP_071690372.1